Ubiquinone biosynthesis in Carboxydocella thermautotrophica 41

Genome GCA_003054495.1 (Clostridia); 5 of 9 orthologous groups present.

- UbiA, 4-hydroxybenzoate polyprenyltransferase (COG0382; EC 2.5.1.39): CTH_1289 (AVX30879.1, 289 aa)
  an all-trans-polyprenyl diphosphate + 4-hydroxybenzoate = a 4-hydroxy-3-(all-trans-polyprenyl)benzoate + diphosphate
- UbiD, 3-polyprenyl-4-hydroxybenzoate decarboxylase catalytic subunit (COG0043; EC 4.1.1.98): CTH_1288 (AVX30878.1, 484 aa)
  a 4-hydroxy-3-(all-trans-polyprenyl)benzoate + H(+) = a 2-(all-trans-polyprenyl)phenol + CO2
- UbiX, 3-polyprenyl-4-hydroxybenzoate decarboxylase partner subunit (COG0163; EC 2.5.1.129): CTH_1290 (AVX30880.1, 212 aa)
  dimethylallyl phosphate + FMNH2 = prenylated FMNH2 + phosphate
- AarF, Probable protein kinase of UbiI (COG0661): CTH_0309 (AVX29918.1, 528 aa)
- UbiG, 2-polyprenyl-6-hydroxyphenol methylase (COG2227; EC 2.1.1.222): CTH_2012 (AVX31577.1, 263 aa), CTH_2458 (AVX31997.1, 173 aa)
  a 3-(all-trans-polyprenyl)benzene-1,2-diol + S-adenosyl-L-methionine = a 2-methoxy-6-(all-trans-polyprenyl)phenol + S-adenosyl-L-homocysteine + H(+)
Not found in this genome: UbiC (COG3161), UbiH (COG0654), COQ7 (COG2941), COQ4 (COG5031)
